Organism: Ceratophyllum demersum
Source: MapMan bin assignment (PLAZA 5.0)

Kinase (2):
CDE01G0062 CDE02G0044

MapMan bin: Cellular respiration > pyruvate oxidation > mitochondrial pyruvate dehydrogenase complex > regulation
Identifier: 2.2.1.4
Parent bin: Cellular respiration > pyruvate oxidation > mitochondrial pyruvate dehydrogenase complex
Child terms with annotated genes: Cellular respiration > pyruvate oxidation > mitochondrial pyruvate dehydrogenase complex > regulation > pyruvate dehydrogenase kinase (2)
